L-kynurenine degradation in Luteibacter pinisoli

Class: Amino-acid degradation. Proteins placed by automatic annotation (unreviewed entries).

Sub-pathway: L-alanine and anthranilate from L-kynurenine
Step 1 of 1: kynureninase (EC 3.7.1.3). Genes: kynU (FIV34_14265, A0A4Y5Z7I2)
  L-kynurenine + H2O = anthranilate + L-alanine + H(+) [RHEA:16813]
  3-hydroxy-L-kynurenine + H2O = 3-hydroxyanthranilate + L-alanine + H(+) [RHEA:25143]
